EMBL GEMs Alkalispirochaeta odontotermitis JC202: Aromatic Compounds Degradation, B Ketoadipate pathway
Organism: Alkalispirochaeta odontotermitis JC202
6 reactions and 1 gene.
The model file names no subsystems; reactions are grouped by the subsystem or pathway that their identifiers have in BiGG, VMH, KEGG or MetaCyc, so a group may be only a fragment of its pathway.

1. Dehydroshikimate dehydratase (DHSKDH), EC 4.2.1.118
   3-Dehydroshikimate -> H2O + 3,4-Dihydroxybenzoate  (cytosol)

2. Protocatechuate 3 4 dioxygenase (PCADYOX), EC 1.13.11.3
   O2 + 3,4-Dihydroxybenzoate -> 2 H+ + Cis,cis-Butadiene-1,2,4-tricarboxylate  (cytosol)

3. MUCCY kt (MUCCY_kt), EC 5.5.1.2
   H+ + Cis,cis-Butadiene-1,2,4-tricarboxylate -> 4-Carboxymuconolactone  (cytosol)

4. 4CMLCL kt (4CMLCL_kt), EC 4.1.1.44
   H+ + 4-Carboxymuconolactone -> CO2 + 5-Oxo-4,5-dihydrofuran-2-acetate  (cytosol)

5. 3-oxoadipate enol-lactone hydrolase (OXOAEL), EC 3.1.1.24
   H2O + 5-Oxo-4,5-dihydrofuran-2-acetate -> H+ + 3-Oxoadipate  (cytosol)
   Genes: WP_037561297.1

6. 3-oxoadipate CoA-transferase (3OADPCOAT), EC 2.8.3.6
   Succinyl-CoA + 3-Oxoadipate -> 3-Oxoadipyl-CoA + Succinate  (cytosol)